UDP-N-acetyl-alpha-D-glucosamine biosynthesis in Thermothielavioides terrestris NRRL 8126

Class: Nucleotide-sugar biosynthesis. Proteins placed by automatic annotation (unreviewed entries).

Sub-pathway: N-acetyl-alpha-D-glucosamine 1-phosphate from alpha-D-glucosamine 6-phosphate (route I)
Step 1 of 2: glucosamine-phosphate N-acetyltransferase (EC 2.3.1.4). Genes: THITE_2111384 (G2R2A0), THITE_2124696 (G2RGA6)
  D-glucosamine 6-phosphate + acetyl-CoA = N-acetyl-D-glucosamine 6-phosphate + CoA + H(+) [RHEA:10292]
Step 2 of 2: phosphoacetylglucosamine mutase (EC 5.4.2.3). Genes: THITE_2113929 (G2R4Q7)
  N-acetyl-alpha-D-glucosamine 1-phosphate = N-acetyl-D-glucosamine 6-phosphate [RHEA:23804]

Sub-pathway: alpha-D-glucosamine 6-phosphate from D-fructose 6-phosphate
Step 1 of 1: glutamine--fructose-6-phosphate transaminase (isomerizing) (EC 2.6.1.16). Genes: THITE_68146 (G2QZH7)
  D-fructose 6-phosphate + L-glutamine = D-glucosamine 6-phosphate + L-glutamate [RHEA:13237]

Not placed at a step:
Other members. Genes: THITE_2043428 (G2R1W0)
